Tetrahydrobiopterin biosynthesis in Macaca nemestrina

Class: Cofactor biosynthesis. Proteins placed by automatic annotation (unreviewed entries).

Sub-pathway: tetrahydrobiopterin from 7,8-dihydroneopterin triphosphate
Step 1 of 3: 6-pyruvoyltetrahydropterin synthase (EC 4.2.3.12). Genes: ENSMNEG00000044409.1 (A0A2K6E5L6)
  7,8-dihydroneopterin 3'-triphosphate = 6-pyruvoyl-5,6,7,8-tetrahydropterin + triphosphate + H(+) [RHEA:22048]
